Organism: Methanobrevibacter cuticularis. Proteins placed by automatic annotation (unreviewed entries).

Sub-pathway: 5,10-methenyl-5,6,7,8-tetrahydromethanopterin from CO(2)
Step 1 of 3: formylmethanofuran dehydrogenase (EC 1.2.7.12). Genes: fhcC (MBCUT_14460, A0A166DFA3)
  N-formylmethanofuran + 2 oxidized [2Fe-2S]-[ferredoxin] + H2O = methanofuran + 2 reduced [2Fe-2S]-[ferredoxin] + CO2 + H(+) [RHEA:19841]
Step 2 of 3: formylmethanofuran--tetrahydromethanopterin N-formyltransferase (EC 2.3.1.101). Genes: fhcD_1 (MBCUT_06060, A0A166EK18)
  N-formylmethanofuran + 5,6,7,8-tetrahydromethanopterin + H(+) = N(5)-formyl-5,6,7,8-tetrahydromethanopterin + methanofuran [RHEA:18061]
Step 3 of 3: methenyltetrahydromethanopterin cyclohydrolase (EC 3.5.4.27). Genes: mch (MBCUT_04350, A0A166EUL1)
  5,10-methenyl-5,6,7,8-tetrahydromethanopterin + H2O = N(5)-formyl-5,6,7,8-tetrahydromethanopterin + H(+) [RHEA:19053]

Sub-pathway: 5,10-methylene-5,6,7,8-tetrahydromethanopterin from 5,10-methenyl-5,6,7,8-tetrahydromethanopterin (coenzyme F420 route)
Step 1 of 1: methylenetetrahydromethanopterin dehydrogenase (EC 1.5.98.1). Genes: mtd (MBCUT_08690, A0A166CS26)
  5,10-methylenetetrahydromethanopterin + oxidized coenzyme F420-(gamma-L-Glu)(n) + 2 H(+) = 5,10-methenyl-5,6,7,8-tetrahydromethanopterin + reduced coenzyme F420-(gamma-L-Glu)(n) [RHEA:16721]

Sub-pathway: methyl-coenzyme M from 5,10-methylene-5,6,7,8-tetrahydromethanopterin
Step 1 of 2: 5,10-methylenetetrahydromethanopterin reductase (EC 1.5.98.2). Genes: mer (MBCUT_04490, A0A166EQE1)
  5-methyl-5,6,7,8-tetrahydromethanopterin + oxidized coenzyme F420-(gamma-L-Glu)(n) + H(+) = 5,10-methylenetetrahydromethanopterin + reduced coenzyme F420-(gamma-L-Glu)(n) [RHEA:21144]
Step 2 of 2: tetrahydromethanopterin S-methyltransferase (EC 7.2.1.4). Genes: mtrE (MBCUT_02950, A0A166F2G0), mtrD (MBCUT_02960, A0A166F2J2), mtrC (MBCUT_02970, A0A166F2K1), mtrB (MBCUT_02980, A0A166F2L0), mtrA (MBCUT_02990, A0A166F2M3), mtrF (MBCUT_03000, A0A166F2N7), mtrG (MBCUT_03010, A0A166F2P9), mtrH (MBCUT_03020, A0A166F2Q4)
  5-methyl-5,6,7,8-tetrahydromethanopterin + coenzyme M + 2 Na(+)(in) = 5,6,7,8-tetrahydromethanopterin + methyl-coenzyme M + 2 Na(+)(out) [RHEA:53492]

Pathway: methanogenesis from CO(2) (one-carbon metabolism) in Methanobrevibacter cuticularis.
